β-alanine biosynthesis II

Organism: Oryza barthii
Source: ObarthiiCyc enzyme list, placed on PMN pathways by enzyme name (computationally predicted pathway/genome database)

Identifier: PWY-3941
Synonyms: β-alanine biosynthesis from proprionate
Pathway class: β Alanine Biosynthesis
Evidence in the reference record: curator inference

Summary (from the reference record of this pathway):
General information: The existence of a biosynthetic pathway from propionate leading to the formation of β-alanine has been shown to exist in bacteria and plants [PMID 13905315]. In several plants, the synthesis of β-alanine from propionate has been shown by radiotracer ([14C]-propionate) experiments [PMID 13905315]. The exact intermediate steps of the biosynthesis are uncertain and almost no enzyme information is available for this pathway at the time of this review.

Steps:
1. coenzyme A + propanoate + ATP => propanoyl-CoA + diphosphate + AMP (EC 6.2.1.17; PROPIONATE--COA-LIGASE-RXN)
   enzyme: propanoate:CoA ligase (AMP-forming), encoded by OBART09G08400, OBART09G08410
2. propanoyl-CoA + an oxidized electron-transfer flavoprotein + H+ => acryloyl-CoA + a reduced electron-transfer flavoprotein (EC 1.3.8.1; PROPCOASYN-RXN)
   no enzyme is linked to this step in the database
3. acryloyl-CoA + H2O <=> 3-hydroxypropanoyl-CoA (EC 4.2.1.116; RXN-6383)
   no enzyme is linked to this step in the database
4. 3-hydroxypropanoyl-CoA + H2O => H+ + 3-hydroxypropanoate + coenzyme A (EC 3.1.2.4; RXN-6384)
   no enzyme is linked to this step in the database
5. 3-hydroxypropanoate + NAD+ => 3-oxopropanoate + NADH + H+ (EC 1.1.1.59; 3-HYDROXYPROPIONATE-DEHYDROGENASE-RXN)
   no enzyme is linked to this step in the database
6. 3-oxopropanoate + L-alanine => β-alanine + pyruvate (EC 2.6.1.18; 2.6.1.18-RXN)
   no enzyme is linked to this step in the database

Genes (2): OBART09G08400, OBART09G08410
